# Atrazine degradation - Paenibacillus tianjinensis
KEGG pathway ptj00791
Organism: Paenibacillus tianjinensis (Prokaryotes > Bacteria > Bacilli > Paenibacillus)
Projected from a reference pathway through KEGG orthologs, so not all of it need apply to this organism.
Class: Metabolism > Xenobiotics biodegradation and metabolism

Reactions
- Urea-1-carboxylate => CO2. Urea-1-carboxylate + H2O <=> 2 CO2 + 2 Ammonia (R00005, EC 3.5.1.54). Catalysed by allophanate hydrolase: atzF (JRJ22_07235).
- Cyanuric acid => 1-Carboxybiuret. Cyanuric acid + H2O <=> 1-Carboxybiuret (R12332, EC 3.5.2.15). Catalysed by cyanuric acid amidohydrolase: JRJ22_07220.
- Biuret => Urea-1-carboxylate. Biuret + H2O <=> Urea-1-carboxylate + Ammonia (R05563, EC 3.5.1.84). Catalysed by biuret amidohydrolase: JRJ22_07200.
